Pathway: D-Amino acid metabolism - Bicyclus anynana (squinting bush brown)
KEGG pathway bany00470
Organism: Bicyclus anynana (squinting bush brown) (Eukaryotes > Animals > Insects > Lepidoptera)
The steps and any description are KEGG's general ones. This genome's genes are matched to them by orthology.
Class: Metabolism > Metabolism of other amino acids

Reactions:
* cis-4-Hydroxy-D-proline => 1-Pyrroline-4-hydroxy-2-carboxylate. cis-4-Hydroxy-D-proline + Oxygen <=> 1-Pyrroline-4-hydroxy-2-carboxylate + Hydrogen peroxide (R04221, EC 1.4.3.3). Catalysed by D-amino-acid oxidase: Daao2 (112050145).
* D-Ornithine => 5-Amino-2-oxopentanoic acid. D-Ornithine + H2O + Oxygen <=> 5-Amino-2-oxopentanoic acid + Ammonia + Hydrogen peroxide (R02457, EC 1.4.3.3). Catalysed by D-amino-acid oxidase: Daao2.
* D-Arginine => 5-Guanidino-2-oxopentanoate. D-Arginine + H2O + Oxygen <=> 5-Guanidino-2-oxopentanoate + Ammonia + Hydrogen peroxide (R02923, EC 1.4.3.3). Catalysed by D-amino-acid oxidase: Daao2.
* D-Aspartate => Oxaloacetate. D-Aspartate + H2O + Oxygen <=> Oxaloacetate + Ammonia + Hydrogen peroxide (R00359, EC 1.4.3.1). Catalysed by D-aspartate oxidase: Daao1 (112046958).
* D-Glutamine => D-Glutamate. D-Glutamine + H2O <=> D-Glutamate + Ammonia (R01579, EC 3.5.1.2). Catalysed by glutaminase: GLS (112051064).
* D-Proline => 1-Pyrroline-2-carboxylate. D-Proline + Oxygen <=> 1-Pyrroline-2-carboxylate + Hydrogen peroxide (R02894, EC 1.4.3.3). Catalysed by D-amino-acid oxidase: Daao2.
